Protein homeostasis > proteolysis > serine-type peptidase activities > chloroplast Clp-type protease complex > chaperone component ClpD
Acer truncatum, MapMan bin assignment (PLAZA 5.0)

Identifier: 19.4.2.9.5
Parent bin: Protein homeostasis > proteolysis > serine-type peptidase activities > chloroplast Clp-type protease complex

Genes assigned to this bin (1):
- Atru.chr6.1961
